Asthma - Sturnira hondurensis
KEGG pathway shon05310
Organism: Sturnira hondurensis (Eukaryotes > Animals > Mammals > Chiroptera)
Projected from a reference pathway through KEGG orthologs, so not all of it need apply to this organism.
Class: Human Diseases > Immune disease

Interactions and regulation (reference wiring, genes placed by orthology):
- Key: -> activation, -| inhibition, => induced expression, =| repressed expression, --- binding, -+- dissociation, ..> indirect effect, -/- lost interaction, ... state change.
- 118981330 [MHC2] group (118981330 [MHC2], 118981732 [MHC2], 118982809 [MHC2], 118984928 [MHC2], 118991469 [MHC2], 118991472 [MHC2], 118991540 [MHC2], 118991542 [MHC2], 118999033 [MHC2], 118999034 [MHC2], 118999036 [MHC2], 118999037 [MHC2], 118999195 [MHC2]) -> 118995118 [TRAV]
- CD40LG -> CD40

Genes:
- TNF (118987585): tumor necrosis factor isoform X1 [K03156]
- CD40 (118985558): tumor necrosis factor receptor superfamily member 5 isoform X1 [K03160]
- CD40LG (118998089): CD40 ligand [K03161]
- IL5 (118990131): LOW QUALITY PROTEIN: interleukin-5 [K05428]
- IL4 (118990129): interleukin-4 [K05430]
- IL9 (118996212): interleukin-9 [K05432]
- IL13 (118990130): interleukin-13 [K05435]
- IL10 (119001704): interleukin-10 [K05443]
- 118981330: LOW QUALITY PROTEIN: HLA class II histocompatibility antigen, DP alpha 1 chain-like [K06752]
- 118981732: LOW QUALITY PROTEIN: HLA class II histocompatibility antigen, DP alpha 1 chain-like [K06752]
- 118982809: LOW QUALITY PROTEIN: RLA class II histocompatibility antigen, DP alpha-1 chain-like [K06752]
- 118984928: LOW QUALITY PROTEIN: RLA class II histocompatibility antigen, DP alpha-1 chain-like [K06752]
- 118991469: HLA class II histocompatibility antigen, DM beta chain isoform X1 [K06752]
- 118991472: HLA class II histocompatibility antigen, DM alpha chain isoform X1 [K06752]
- 118991540: LOW QUALITY PROTEIN: HLA class II histocompatibility antigen, DO beta chain-like [K06752]
- 118991542: uncharacterized protein LOC118991542 [K06752]
- 118999033: DLA class II histocompatibility antigen, DR-1 beta chain-like isoform X1 [K06752]
- 118999034: HLA class II histocompatibility antigen, DR alpha chain [K06752]
- 118999036: SLA class II histocompatibility antigen, DQ haplotype D alpha chain-like [K06752]
- 118999037: boLa class II histocompatibility antigen, DQB*0101 beta chain-like isoform X1 [K06752]
- 118999195: H-2 class II histocompatibility antigen, I-E beta chain-like [K06752]
- FCER1G (118979098): high affinity immunoglobulin epsilon receptor subunit gamma [K07983]
- FCER1A (118996404): high affinity immunoglobulin epsilon receptor subunit alpha [K08089]
- MS4A2 (118996859): high affinity immunoglobulin epsilon receptor subunit beta [K08090]
- 118995118: uncharacterized protein LOC118995118 [K10784]
- EPX (119003437): eosinophil peroxidase [K10788; EC 1.11.1.7]
- 119003279: eotaxin-like [K16597]
